A KEGG organism pathway
Organism: Chanodichthys erythropterus (predatory carp) (Eukaryotes > Animals > Fishes > Cypriniformes)
Derived from the reference map by orthology, which does not show that the pathway is active here.

## Interactions and regulation (reference wiring, genes placed by orthology)
- Key: -> activation, -| inhibition, => induced expression, =| repressed expression, --- binding, -+- dissociation, ..> indirect effect, -/- lost interaction, ... state change.
- slc8a2b group (slc8a2b, slc8a1b, slc8a4a, slc8a3, slc8a1a, slc8a4b, slc8a2a) is linked to Sodium cation and Calcium cation (relation type not given)
- Calcium cation is linked to plcd1b group (plcd1b, plcd3b, plcd1a, plcd4a, plcd4b, 137017749 [PLCD]) and mcu (relation type not given)
- plcd1b group is linked to itpr1a group (itpr1a, itpr1b, itpr2, itpr3) via D-myo-Inositol 1,4,5-trisphosphate
- plcd1b group is linked to prkcaa group (prkcaa, prkcab, prkcbb, prkcba, prkcg) via Diacylglycerol
- itpr1a group is linked to Calcium cation (relation type not given)
- prkcaa group is linked to Calcium cation (relation type not given)
- chrm1a group (chrm1a, chrm1b, chrm3a, chrm3b, chrm5a, chrm5b, adrb1, adrb2b, adrb2a, adrb3a, adrb3b, drd1a, drd1b, hrh2a, hrh2b, htr5aa, htr5ab, htr6, htr7a, htr7c, adora2ab, adora2aa, adora2b, drd6b, drd5a, drd7, si:dkey-247m21.3, 137032355 [HTR4], 137008025 [HTR7], 137028811 [HTR7], 137029419 [ADORA2A], 137006817 [DRD5], 137032676 [DRD5]) -> gnas/gnal/137014163 [GNAL]
- gnas/gnal/137014163 [GNAL] -> adcy1b group (adcy1b, adcy1a, adcy2a, adcy2b, adcy3a, adcy7, adcy8, adcy9b, adcy9a, 137018599 [ADCY3], si:ch211-132f19.7, si:dkey-206f10.1)
- adcy1b group is linked to prkacbb group (prkacbb, prkacaa, prkacba, prkacab) via 3',5'-Cyclic AMP
- prkacbb group -| pln1/137006951 [PLN] (phosphorylation)
- pln1/137006951 [PLN] -| atp2a1l group (atp2a1l, atp2a2b, atp2a1, atp2a2a, atp2a3, si:dkey-28b4.8)
- atp2a1l group is linked to Calcium cation (relation type not given)
- atp2b3b group (atp2b3b, atp2b1b, atp2b4, atp2b2, atp2b1a, atp2b3a) is linked to Calcium cation (relation type not given)
- stim1a group (stim1a, stim1b, stim2b, stim2a) -> orai1a/orai1b/orai2
- orai1a/orai1b/orai2 is linked to Calcium cation (relation type not given)
- 137005349 [SLN] -| atp2a1l group
- The complex of vdac1 group (vdac1, vdac2, vdac3, 137007574 [VDAC2], zgc:56235) + ppifb/ppifa + slc25a5 group (slc25a5, slc25a4, slc25a6, si:dkey-251i10.1) is linked to Calcium cation (relation type not given)
- tnnc1a group (tnnc1a, tnnc1b, tnnc2.2, tnnc2.1) is linked to Calcium cation (relation type not given)
- cacna1c group (cacna1c, cacna1da, cacna1db, cacna1fb, cacna1fa, cacna1sb, cacna1sa) is linked to Calcium cation (relation type not given)
- cacna1c group -> ryr1b group (ryr1b, ryr1a, ryr2b, ryr2a, ryr3, 137006957 [RYR3])
- ryr1b group is linked to Calcium cation (relation type not given)
- cacna1aa group (cacna1aa, cacna1ab, cacna1bb, cacna1ba, cacna1eb, cacna1ea) is linked to Calcium cation (relation type not given)
- cacna1g group (cacna1g, cacna1ha, cacna1ia, 137012461 [CACNA1H]) is linked to Calcium cation (relation type not given)
- chrna7a group (chrna7a, chrna8, chrna11, grin1a, grin1b, grin2aa, grin2ab, grin2ba, grin2bb, grin2cb, grin2ca, grin2da, grin2db, grin3a, grin3ba, grin3bb, p2rx1, p2rx2, p2rx3a, p2rx3b, p2rx4a, p2rx4b, p2rx8, p2rx5, p2rx7, 137014948 [CHRNA7], 137005469 [P2RX4]) is linked to Calcium cation (relation type not given)
- phkg1a group (phkg1a, phkg2, phkg1b, phka2, phka1a, phkb) --- calm3a group (calm3a, calm1a, calm2b, calm3b, calml4b, calm1b, calm2a, calml4a)
- calm3a group -> mylk4a group (mylk4a, mylk2, mylkb, mylk5, mylk4b, mylk3, mylka); pde1cb/pde1ca/pde1a; adcy1a group (adcy1b, adcy1a, adcy3a, adcy8, 137018599 [ADCY3], si:ch211-132f19.7, si:dkey-206f10.1)
- calm3a group is linked to Calcium cation (relation type not given)
- calm3a group --- nos1/nos2b/nos2a
- ppp3ca group (ppp3ca, ppp3cb, ppp3ccb, ppp3cca, ppp3r1a, ppp3r1b, 137031141 [PPP3C]) --- calm3a group
- ppp3ca group -> nfatc1 group (nfatc1, nfatc2a, nfatc3b, nfatc3a, nfatc4, 137011264 [NFATC2]); tfeb (dephosphorylation)
- camk1gb group (camk1gb, camk1a, camk1db, camk1b, camk1da, camk1ga, camk2g1, camk2a, camk2g2, camk2b2, camk2d1, camk2d2, camk2b1, camk4, si:ch73-60h1.1) --- calm3a group
- egf group (egf, tgfa, pdgfbb, pdgfab, pdgfaa, pdgfba, pdgfd, pdgfc, fgf1a, fgf1b, fgf2, fgf20b, fgf10a, fgf16, fgf24, fgf18a, fgf8a, fgf7, fgf6b, fgf17, fgf22, fgf18b, fgf3, fgf4, fgf8b, fgf20a, fgf10b, fgf5, fgf9, fgf19, fgf21, fgf23, vegfab, vegfaa, vegfd, vegfc, ngfa, ngfb, hgfb, hgfa, mst1, gdnfa, gdnfb, 137015080 [FGF]) -> egfra group (egfra, erbb2, erbb3b, erbb3a, erbb4a, pdgfra, pdgfrb, fgfr1b, fgfr2, fgfr3, fgfr4, flt1, kdrl, flt4, kdr, ntrk1, ntrk2a, ntrk2b, ntrk3a, ntrk3b, met, mst1ra, mst1rb, ret, 137013462 [EGFR], 137032937 [ERBB4], 137035332 [ERBB4], 137027346 [FGFR1])
- egfra group -> plcg1/plcg2
- plcg1/plcg2 is linked to itpr1a group via D-myo-Inositol 1,4,5-trisphosphate
- plcg1/plcg2 is linked to prkcaa group via Diacylglycerol
- f2r group (f2r, bdkrb2, bdkrb1, chrm1a, chrm1b, chrm2b, chrm2a, chrm3a, chrm3b, adra1aa, adra1ab, adra1ba, adra1bb, adra1d, hrh1, htr2ab, htr2b, htr2cl1, htr2aa, agtr1a, agtr1b, grpr, cckar, cckbra, cckbrb, cxcr4a, cxcr4b, ednrab, ednraa, ednrba, ednrbb, ntsr1, tacr1b, tacr1a, tacr2, tacr3a, tacr3l, avpr1aa, avpr1ab, oxtra, oxtrb, lhcgr, ptger1c, ptger1a, ptger1b, ptger3, ptgfr, tbxa2r, ptafr, trhr2, trhra, trhrb, ltb4r2b, ltb4r2a, cysltr3, cysltr1, cysltr2a, grm1b, grm1a, grm5b, grm5a, 137012209 [F2R], 137012868 [F2R], 137013119 [F2R], si:dkey-63b1.1, 137014777 [HRH1], 137026483 [NTSR1], 137009827 [TACR3], 137027419 [TRHR], 137028091 [LTB4R2], 137004230 [CYSLTR2], 137004231 [CYSLTR2], 137004233 [CYSLTR2]) -> gna11a group (gna11a, gnaq, gna11b, gna14a, gna14, 137027770 [GNA15])
- gna11a group -> plcb2 group (plcb2, plcb1, plcb4a, plcb4b, plcb1l, plcb3)
- plcb2 group is linked to itpr1a group via D-myo-Inositol 1,4,5-trisphosphate
- plcb2 group is linked to prkcaa group via Diacylglycerol
- ighv4-2 -> plcg1/plcg2
- plce1 is linked to itpr1a group via D-myo-Inositol 1,4,5-trisphosphate
- plce1 is linked to prkcaa group via Diacylglycerol
- plce1 is linked to 3',5'-Cyclic AMP (relation type not given)
- casq1a group (casq1a, casq1b, casq2, 137031687 [CASQ2]) --- the complex of trdn + unm_hu7910 + ryr1b group
- ptk2ba/ptk2bb is linked to Calcium cation (relation type not given)
- 137013778 [CD38] is linked to ryr1b group via Cyclic ADP-ribose
- 137013778 [CD38] is linked to ATP and NADH (relation type not given)
- 137013778 [CD38] is linked to tpcn1/tpcn2 via Nicotinic acid adenine dinucleotide phosphate
- tpcn1/tpcn2 is linked to Calcium cation (relation type not given)
- sphk2/137017195 [SPHK] is linked to Sphingosine 1-phosphate (relation type not given)
- 1-Phosphatidyl-1D-myo-inositol 3,5-bisphosphate is linked to tpcn1/tpcn2 and mcoln1b group (mcoln1b, mcoln1a, mcoln2, mcoln3a, mcoln3b) (relation type not given)
- mcoln1b group is linked to Calcium cation (relation type not given)
- itpka/itpkb/itpkcb is linked to Calcium cation (relation type not given)

## Genes
- grin2da (137002143): glutamate receptor ionotropic, NMDA 2D [K05212]
- mcoln3a (137002339): mucolipin-3 isoform X1 [K04994]
- mylk4a (137002384): myosin light chain kinase 3 isoform X1 [K00907; EC 2.7.11.18]
- agtr1a (137002428): type-1 angiotensin II receptor B [K04166]
- plcd1b (137002582): 1-phosphatidylinositol 4,5-bisphosphate phosphodiesterase delta-1b isoform X1 [K05857; EC 3.1.4.11]
- adcy8 (137002583): adenylate cyclase type 8 [K08048; EC 4.6.1.1]
- prkacbb (137002819): protein kinase, cAMP-dependent, catalytic, beta b [K04345; EC 2.7.11.11]
- adcy1b (137002841): adenylate cyclase type 1b [K08041; EC 4.6.1.1]
- pde1cb (137002906): dual specificity calcium/calmodulin-dependent 3',5'-cyclic nucleotide phosphodiesterase 1A [K13755; EC 3.1.4.17]
- nfatc4 (137002940): nuclear factor of activated T-cells, cytoplasmic 4 [K17334]
- grin3ba (137003254): glutamate receptor ionotropic, NMDA 3B [K05214]
- cacna1eb (137003513): voltage-dependent R-type calcium channel subunit alpha-1E isoform X1 [K04852]
- casq1a (137003569): calsequestrin-1a [K23468]
- egfra (137003636): epidermal growth factor receptor isoform X1 [K04361; EC 2.7.10.1]
- htr5aa (137003728): 5-hydroxytryptamine (serotonin) receptor 5A, genome duplicate a isoform X1 [K04161]
- ltb4r2b (137003823): leukotriene B4 receptor 2b [K04297]
- gna11b (137003897): guanine nucleotide-binding protein subunit alpha-11b [K04635]
- p2rx8 (137004150): purinergic receptor P2X, ligand-gated ion channel, 8 [K05219]
- 137004230: cysteinyl leukotriene receptor 2-like [K04323]
- 137004231: cysteinyl leukotriene receptor 2-like [K04323]
- 137004233: cysteinyl leukotriene receptor 2-like [K04323]
- calm3a (137004281): calmodulin 3a (phosphorylase kinase, delta) isoform X1 [K02183]
- grm5b (137004318): metabotropic glutamate receptor 5b isoform X1 [K04604]
- slc8a2b (137004423): sodium/calcium exchanger 2b isoform X1 [K05849]
- ighv4-2 (137004602): immunoglobulin heavy variable 3-33 [K06856]
- fgf1a (137004626): putative fibroblast growth factor 1 [K18496]
- ptger1c (137004700): prostaglandin E receptor 1c (subtype EP1) [K04258]
- phkg1a (137004937): phosphorylase kinase, gamma 1a (muscle) [K00871; EC 2.7.11.19]
- drd1a (137005142): D(1) dopamine receptor [K04144]
- stim1a (137005293): stromal interaction molecule 1a isoform X1 [K16059]
- pdgfd (137005314): platelet-derived growth factor D isoform X1 [K05450]
- 137005349: sarcolipin [K22642]
- 137005469: P2X purinoceptor 4 [K05218]
- nos2b (137005498): nitric oxide synthase 2b, inducible [K13241; EC 1.14.13.39]
- slc8a1b (137006127): sodium/calcium exchanger 1b [K05849]
- si:ch211-132f19.7 (137006192): adenylate cyclase type 8 [K08048; EC 4.6.1.1]
- plcb2 (137006304): 1-phosphatidylinositol 4,5-bisphosphate phosphodiesterase beta-2 [K05858; EC 3.1.4.11]
- chrm5a (137006311): muscarinic acetylcholine receptor M5a [K04133]
- chrm3a (137006405): muscarinic acetylcholine receptor M3 [K04131]
- grm1b (137006451): metabotropic glutamate receptor 1b [K04603]
- calm1a (137006597): calmodulin-1a [K02183]
- ptk2ba (137006698): protein-tyrosine kinase 2-beta isoform X1 [K05871; EC 2.7.10.2]
- bdkrb2 (137006730): B2 bradykinin receptor [K03916]
- htr7a (137006745): 5-hydroxytryptamine receptor 7 [K04163]
- itpka (137006750): inositol-trisphosphate 3-kinase A [K00911; EC 2.7.1.127]
- ptafr (137006800): platelet-activating factor receptor [K04279]
- 137006817: D(1C) dopamine receptor [K05840]
- 137006951: phospholamban [K05852]
- 137006957: ryanodine receptor 3 [K04963]
- bdkrb1 (137007035): B1 bradykinin receptor [K03916]
- plcb1 (137007131): 1-phosphatidylinositol 4,5-bisphosphate phosphodiesterase beta-1 isoform X1 [K05858; EC 3.1.4.11]
- plcb4a (137007133): 1-phosphatidylinositol 4,5-bisphosphate phosphodiesterase beta-4 isoform X1 [K05858; EC 3.1.4.11]
- ryr2b (137007165): ryanodine receptor 2 isoform X1 [K04962]
- erbb2 (137007326): receptor tyrosine-protein kinase erbB-2 isoform X1 [K05083; EC 2.7.10.1]
- cacna1g (137007330): voltage-dependent T-type calcium channel subunit alpha-1G isoform X1 [K04854]
- camk2g1 (137007341): calcium/calmodulin-dependent protein kinase (CaM kinase) II gamma 1 isoform X1 [K04515; EC 2.7.11.17]
- atp2a1l (137007485): ATPase sarcoplasmic/endoplasmic reticulum Ca2+ transporting 1, like isoform X1 [K05853; EC 7.2.2.10]
- 137007574: voltage-dependent anion-selective channel protein 2-like isoform X1 [K15040]
- grin2cb (137007673): glutamate receptor ionotropic, NMDA 2C [K05211]
- adrb1 (137007693): beta-1 adrenergic receptor [K04141]
- calm2b (137007778): calmodulin 2b, (phosphorylase kinase, delta) [K02183]
- chrm3b (137007793): muscarinic acetylcholine receptor M3 [K04131]
- plcd3b (137007813): 1-phosphatidylinositol 4,5-bisphosphate phosphodiesterase delta-3-A [K05857; EC 3.1.4.11]
- drd6b (137007945): D(5)-like dopamine receptor [K05840]
- 137008025: 5-hydroxytryptamine receptor 7 [K04163]
- phkg2 (137008085): phosphorylase b kinase gamma catalytic chain, liver/testis isoform isoform X1 [K00871; EC 2.7.11.19]
- ppifb (137008121): peptidyl-prolyl cis-trans isomerase F, mitochondrial [K09565; EC 5.2.1.8]
- grin2ba (137008207): glutamate receptor ionotropic, NMDA 2B [K05210]
- plce1 (137008215): 1-phosphatidylinositol 4,5-bisphosphate phosphodiesterase epsilon-1 isoform X1 [K05860; EC 3.1.4.11]
- ryr2a (137008226): ryanodine receptor 2 [K04962]
- erbb3b (137008704): receptor tyrosine-protein kinase erbB-3b [K05084; EC 2.7.10.1]
- atp2b3b (137008725): plasma membrane calcium-transporting ATPase 3b isoform X1 [K05850; EC 7.2.2.10]
- tnnc1a (137008860): troponin C type 1a (slow) [K05865]
- mcoln1b (137008863): mucolipin-1b [K04992]
- ednrab (137008921): endothelin receptor type Ab [K04197]
- htr6 (137008928): 5-hydroxytryptamine receptor 6 [K04162]
- nfatc2a (137008942): nuclear factor of activated T-cells, cytoplasmic 2 isoform X1 [K17332]
- tnnc2.2 (137008954): troponin C, skeletal muscle [K12042]
- tnnc1b (137009009): troponin C type 1b (slow) [K05865]
- tnnc2.1 (137009054): troponin C, skeletal muscle [K12042]
- camk1gb (137009211): calcium/calmodulin-dependent protein kinase IGb [K08794; EC 2.7.11.17]
- mcoln3b (137009258): mucolipin-3 [K04994]
- fgf20b (137009449): fibroblast growth factor 20b [K04358]
- ngfa (137009571): neurotrophin-7 [K02582]
- plcg1 (137009720): 1-phosphatidylinositol 4,5-bisphosphate phosphodiesterase gamma-1 isoform X1 [K01116; EC 3.1.4.11]
- ntsr1 (137009732): neurotensin receptor type 1 [K04211]
- mylk2 (137009750): myosin light chain kinase 2, skeletal/cardiac muscle [K00907; EC 2.7.11.18]
- 137009827: neuromedin-K receptor [K04224]
- grin2ca (137009927): glutamate receptor, ionotropic, N-methyl D-aspartate 2Ca [K05211]
- prkcaa (137010730): protein kinase C, alpha, a [K02677; EC 2.7.11.13]
- oxtra (137010733): oxytocin receptor [K04229]
- mylkb (137010777): myosin light chain kinase, smooth muscle isoform X1 [K00907; EC 2.7.11.18]
- itpr1a (137010794): inositol 1,4,5-trisphosphate-gated calcium channel ITPR1 [K04958]
- htr2ab (137010816): 5-hydroxytryptamine receptor 2A isoform X1 [K04157]
- oxtrb (137010878): oxytocin receptor b [K04229]
- cxcr4a (137010948): C-X-C chemokine receptor type 4a [K04189]
- mst1 (137011012): hepatocyte growth factor-like protein [K23441]
- camk1a (137011071): calcium/calmodulin-dependent protein kinase type 1 isoform X1 [K08794; EC 2.7.11.17]
- grin2aa (137011201): glutamate receptor ionotropic, NMDA 2A [K05209]
- tgfa (137011258): protransforming growth factor alpha [K08774]
- cysltr3 (137011261): cysteinyl leukotriene receptor 2 [K04322]
- 137011264: nuclear factor of activated T-cells, cytoplasmic 2 [K17332]
- mst1ra (137011379): macrophage-stimulating protein receptor isoform X1 [K05100; EC 2.7.10.1]
- fgf21 (137011433): fibroblast growth factor 21 [K22429]
- ngfb (137011506): nerve growth factor [K02582]
- ptger1a (137011578): prostaglandin E receptor 1a (subtype EP1) [K04258]
- ptger3 (137011600): prostaglandin E2 receptor EP3 subtype [K04260]
- erbb3a (137011682): receptor tyrosine-protein kinase erbB-3a isoform X1 [K05084; EC 2.7.10.1]
- gnas (137011695): guanine nucleotide-binding protein G(s) subunit alpha isoform X1 [K04632]
- camk2a (137012019): calcium/calmodulin-dependent protein kinase type II subunit alpha [K04515; EC 2.7.11.17]
- phkg1b (137012037): phosphorylase kinase, gamma 1b (muscle) [K00871; EC 2.7.11.19]
- atp2a2b (137012047): sarcoplasmic/endoplasmic reticulum calcium ATPase 2b [K05853; EC 7.2.2.10]
- fgfr4 (137012077): fibroblast growth factor receptor 4 isoform X1 [K05095; EC 2.7.10.1]
- 137012209: proteinase-activated receptor 1-like [K03914]
- vdac1 (137012328): voltage-dependent anion-selective channel protein 1 [K05862]
- p2rx4a (137012332): P2X purinoceptor 4a [K05218]
- slc8a4a (137012430): solute carrier family 8 member 4a isoform X1 [K05849]
- ppp3ca (137012459): serine/threonine-protein phosphatase 2B catalytic subunit alpha isoform [K04348; EC 3.1.3.16]
- 137012461: voltage-dependent calcium channel T type alpha-1H [K04855]
- adrb2b (137012518): adrenoceptor beta 2, surface b [K04142]
- adora2ab (137012602): adenosine A2a receptor b [K04266]
- stim1b (137012665): stromal interaction molecule 1b isoform X1 [K16059]
- grin1a (137012710): glutamate receptor ionotropic, NMDA 1a isoform X1 [K05208]
- fgf10a (137012730): fibroblast growth factor 10a [K04358]
- si:dkey-247m21.3 (137012750): 5-hydroxytryptamine receptor 4 [K04160]
- adra1ba (137012773): alpha-1A adrenergic receptor [K04136]
- calm3b (137012782): calmodulin 3b (phosphorylase kinase, delta) [K02183]
- 137012868: proteinase-activated receptor 1-like [K03914]
- drd1b (137012880): dopamine receptor D1b [K04144]
- fgf1b (137012913): fibroblast growth factor 1b [K18496]
- cysltr2a (137013112): cysteinyl leukotriene receptor 2 [K04323]
- 137013119: proteinase-activated receptor 1-like isoform X1 [K03914]
- ptger1b (137013228): prostaglandin E receptor 1b (subtype EP1) [K04258]
- cacna1bb (137013232): voltage-dependent N-type calcium channel subunit alpha-1B [K04849]
- 137013462: epidermal growth factor receptor-like [K04361; EC 2.7.10.1]
- pde1ca (137013529): dual specificity calcium/calmodulin-dependent 3',5'-cyclic nucleotide phosphodiesterase 1C isoform X1 [K13755; EC 3.1.4.17]
- 137013778: ADP-ribosyl cyclase 1 [K01242; EC 3.2.2.6, 2.4.99.20]
- gnal (137013838): guanine nucleotide-binding protein G(olf) subunit alpha isoform X1 [K04633]
- 137014163: guanine nucleotide-binding protein G(olf) subunit alpha [K04633]
- plcd1a (137014288): 1-phosphatidylinositol 4,5-bisphosphate phosphodiesterase delta-1a isoform X1 [K05857; EC 3.1.4.11]
- pdgfc (137014315): platelet-derived growth factor C isoform X1 [K05450]
- agtr1b (137014328): type-1 angiotensin II receptor A [K04166]
- flt1 (137014337): vascular endothelial growth factor receptor 1 isoform X1 [K05096; EC 2.7.10.1]
- nfatc3b (137014472): nuclear factor of activated T-cells, cytoplasmic 3 isoform X1 [K17333]
- atp2b1b (137014500): plasma membrane calcium-transporting ATPase 4 [K05850; EC 7.2.2.10]
- camk1db (137014771): calcium/calmodulin-dependent protein kinase 1Db isoform X1 [K08794; EC 2.7.11.17]
- 137014777: D(2)-like dopamine receptor [K04149]
- 137014948: nicotinic acetylcholine receptor alpha-7 [K04809]
- ntrk3a (137014996): NT-3 growth factor receptor isoform X1 [K05101; EC 2.7.10.1]
- avpr1aa (137015018): arginine vasopressin receptor 1Aa [K04226]
- 137015080: fibroblast growth factor [K04358]
- chrm2b (137015095): muscarinic acetylcholine receptor M2 [K04130]
- egf (137015259): pro-epidermal growth factor [K04357]
- met (137015501): hepatocyte growth factor receptor isoform X1 [K05099; EC 2.7.10.1]
- calml4b (137015576): calmodulin-like protein 4 [K02183]
- 137017195: sphingosine kinase [K04718; EC 2.7.1.91]
- adcy9b (137017251): adenylate cyclase 9 [K08049; EC 4.6.1.1]
- prkacaa (137017306): protein kinase, cAMP-dependent, catalytic, alpha, genome duplicate a [K04345; EC 2.7.11.11]
- pdgfbb (137017385): uncharacterized protein pdgfbb [K04359]
- atp2a1 (137017500): sarcoplasmic/endoplasmic reticulum calcium ATPase 1 isoform X1 [K05853; EC 7.2.2.10]
- cacna1ia (137017535): voltage-dependent T-type calcium channel subunit alpha-1I isoform X1 [K04856]
- mylk5 (137017579): myosin light chain kinase, smooth muscle [K00907; EC 2.7.11.18]
- cacna1aa (137017672): voltage-dependent P/Q-type calcium channel subunit alpha-1A [K04344]
- prkcbb (137017725): protein kinase C beta type isoform X1 [K19662; EC 2.7.11.13]
- 137017749: phosphatidylinositol phospholipase C, delta [K05857; EC 3.1.4.11]
- cacna1ha (137017758): voltage-dependent T-type calcium channel subunit alpha-1H isoform X1 [K04855]
- pdgfab (137017882): platelet-derived growth factor alpha polypeptide b isoform X1 [K04359]
- fgf16 (137017961): fibroblast growth factor 16 [K04358]
- prkcab (137018000): protein kinase C alpha type [K02677; EC 2.7.11.13]
- p2rx3a (137018068): P2X purinoceptor 3a [K05217]
- chrm5b (137018419): muscarinic acetylcholine receptor M5b [K04133]
- fgf24 (137018433): fibroblast growth factor 24 [K04358]
- itpkb (137018500): inositol-trisphosphate 3-kinase A [K00911; EC 2.7.1.127]
- si:dkey-206f10.1 (137018534): adenylate cyclase type 8 [K08048; EC 4.6.1.1]
- fgf18a (137018558): fibroblast growth factor 18a [K04358]
- 137018599: adenylate cyclase 3 [K08043; EC 4.6.1.1]
- hrh2a (137018614): histamine receptor H2a [K04150]
- si:dkey-63b1.1 (137018724): B2 bradykinin receptor [K03916]
- adcy1a (137018759): adenylate cyclase type 1 [K08041; EC 4.6.1.1]
- ptk2bb (137018848): protein tyrosine kinase 2 beta, b [K05871; EC 2.7.10.2]
- kdr (137018882): vascular endothelial growth factor receptor 2 isoform X1 [K05098; EC 2.7.10.1]
- pdgfra (137018885): platelet-derived growth factor receptor alpha [K04363; EC 2.7.10.1]
- mylk4b (137018973): myosin light chain kinase family member 4 isoform X1 [K00907; EC 2.7.11.18]
- ryr3 (137019007): ryanodine receptor 3 isoform X1 [K04963]
- grm1a (137019036): metabotropic glutamate receptor 1 [K04603]
- drd5a (137019093): D(1B) dopamine receptor [K05840]
- trdn (137019143): triadin isoform X1 [K23449]
- pln1 (137019160): cardiac phospholamban [K05852]
- cysltr1 (137019172): cysteinyl leukotriene receptor 1 [K04322]
- chrm1a (137019188): muscarinic acetylcholine receptor M1 [K04129]
- plcb4b (137019294): 1-phosphatidylinositol 4,5-bisphosphate phosphodiesterase beta-4 isoform X1 [K05858; EC 3.1.4.11]
- plcb1l (137019295): 1-phosphatidylinositol 4,5-bisphosphate phosphodiesterase beta-1 [K05858; EC 3.1.4.11]
- flt4 (137019364): vascular endothelial growth factor receptor 3 isoform X1 [K05097; EC 2.7.10.1]
- calm1b (137019367): calmodulin-1b [K02183]
- fgf8a (137020078): fibroblast growth factor 8 [K04358]
- slc8a3 (137020165): sodium/calcium exchanger 3 isoform X1 [K05849]
- fgfr2 (137020284): fibroblast growth factor receptor 2 isoform X1 [K05093; EC 2.7.10.1]
- lhcgr (137020294): lutropin-choriogonadotropic hormone receptor [K04248]
- fgfr3 (137020362): fibroblast growth factor receptor 3 isoform X1 [K05094; EC 2.7.10.1]
- vdac2 (137020398): voltage-dependent anion-selective channel protein 2 [K15040]
- camk2g2 (137020496): calcium/calmodulin-dependent protein kinase type II subunit gamma isoform X1 [K04515; EC 2.7.11.17]
- tacr2 (137020514): substance-K receptor [K04223]
- ret (137020566): proto-oncogene tyrosine-protein kinase receptor Ret [K05126; EC 2.7.10.1]
- ppifa (137020625): peptidylprolyl isomerase Fa [K09565; EC 5.2.1.8]
- mcu (137020746): calcium uniporter protein, mitochondrial [K20858]
- pdgfrb (137020759): platelet-derived growth factor receptor beta [K05089; EC 2.7.10.1]
- ppp3r1a (137020809): calcineurin subunit B type 1 [K06268]
- calm2a (137020876): calmodulin 2a (phosphorylase kinase, delta) [K02183]
- slc25a5 (137021018): ADP/ATP translocase 2 [K05863]
- kdrl (137021037): vascular endothelial growth factor receptor kdr-like isoform X1 [K05096; EC 2.7.10.1]
- grpr (137021040): gastrin-releasing peptide receptor [K04169]
- ptgfr (137021147): prostaglandin F2-alpha receptor [K04262]
- grin3bb (137021155): glutamate receptor ionotropic, NMDA 3B [K05214]
- si:ch73-60h1.1 (137021168): calcium/calmodulin-dependent protein kinase type IV [K05869; EC 2.7.11.17]
- hrh1 (137021302): histamine H1 receptor [K04149]
- adrb2a (137021360): adrenoceptor beta 2, surface a [K04142]
- cacna1da (137021437): calcium channel, voltage-dependent, L type, alpha 1D subunit, a isoform X1 [K04851]
- itpr1b (137021452): inositol 1,4,5-trisphosphate-gated calcium channel ITPR1 isoform X1 [K04958]
- mst1rb (137021456): macrophage-stimulating protein receptor isoform X1 [K05100; EC 2.7.10.1]
- phka2 (137021471): phosphorylase b kinase regulatory subunit alpha, liver isoform [K07190]
- slc8a1a (137021480): sodium/calcium exchanger 1a isoform X1 [K05849]
- vegfd (137021495): vascular endothelial growth factor D isoform X1 [K05449]
- atp2b4 (137021568): plasma membrane calcium-transporting ATPase 4 isoform X1 [K05850; EC 7.2.2.10]
- tfeb (137021575): transcription factor EB isoform X1 [K15590]
- prkacba (137021706): protein kinase, cAMP-dependent, catalytic, beta a [K04345; EC 2.7.11.11]
- adra1bb (137021723): adrenoceptor alpha 1Bb [K04136]
- camk1b (137021738): calcium/calmodulin-dependent protein kinase type 1 isoform X1 [K08794; EC 2.7.11.17]
- atp2b2 (137021806): plasma membrane calcium-transporting ATPase 2 isoform X1 [K05850; EC 7.2.2.10]
- cacna1ab (137021855): calcium channel, voltage-dependent, P/Q type, alpha 1A subunit, b [K04344]
- trhr2 (137022798): thyrotropin releasing hormone receptor 2 [K04282]
- fgf7 (137022991): fibroblast growth factor 7 [K04358]
- hgfb (137023247): hepatocyte growth factor [K05460]
- plcg2 (137023276): 1-phosphatidylinositol 4,5-bisphosphate phosphodiesterase gamma-2 [K05859; EC 3.1.4.11]
- itpr2 (137023308): inositol 1,4,5-trisphosphate-gated calcium channel ITPR2 isoform X1 [K04959]
- ryr1b (137023454): ryanodine receptor 1b isoform X1 [K04961]
- itpkcb (137023459): inositol-trisphosphate 3-kinase Cb [K00911; EC 2.7.1.127]
- ppp3cb (137023504): serine/threonine-protein phosphatase 2B catalytic subunit beta isoform [K04348; EC 3.1.3.16]
- fgf6b (137023776): fibroblast growth factor 6b isoform X1 [K04358]
- fgf23 (137023777): fibroblast growth factor 23 [K22428]
- avpr1ab (137023807): arginine vasopressin receptor 1Ab [K04226]
- hgfa (137023946): hepatocyte growth factor a isoform X1 [K05460]
- chrm2a (137024157): muscarinic acetylcholine receptor M2a [K04130]
- camk1da (137024274): calcium/calmodulin-dependent protein kinase type 1D isoform X1 [K08794; EC 2.7.11.17]
- vegfab (137024303): vascular endothelial growth factor Ab isoform X1 [K05448]
- atp2b1a (137024415): plasma membrane calcium-transporting ATPase 1 isoform X1 [K05850; EC 7.2.2.10]
- cacna1c (137024507): voltage-dependent L-type calcium channel subunit alpha-1C isoform X1 [K04850]
- adcy2a (137024677): adenylate cyclase type 2 [K08042; EC 4.6.1.1]
- prkcg (137025670): protein kinase C alpha type [K19663; EC 2.7.11.13]
- atp2b3a (137026279): plasma membrane calcium-transporting ATPase 3a isoform X1 [K05850; EC 7.2.2.10]
- cacna1ea (137026289): voltage-dependent calcium channel R type alpha-1E [K04852]
- cacna1fb (137026362): calcium channel, voltage-dependent, L type, alpha 1F subunit [K04853]
- p2rx7 (137026402): P2X purinoceptor 7 [K05220]
- p2rx4b (137026403): P2X purinoceptor 4b [K05218]
- 137026483: neurotensin receptor type 1-like [K04211]
- trhra (137026497): thyrotropin-releasing hormone receptor [K04282]
- cacna1fa (137026591): voltage-dependent L-type calcium channel subunit alpha-1D [K04853]
- fgf17 (137026685): fibroblast growth factor 17 isoform X1 [K04358]
- cacna1db (137026710): LOW QUALITY PROTEIN: voltage-dependent L-type calcium channel subunit alpha-1D [K04851]
- vdac3 (137026794): voltage-dependent anion-selective channel protein 3 isoform X1 [K15041]
- adra1aa (137026821): adrenoceptor alpha 1Aa isoform X1 [K04135]
- atp2a2a (137026894): sarcoplasmic/endoplasmic reticulum calcium ATPase 2 isoform X1 [K05853; EC 7.2.2.10]
- itpr3 (137027010): inositol 1,4,5-trisphosphate receptor type 3 isoform X1 [K04960]
- adora2aa (137027080): adenosine A2a receptor a [K04266]
- cacna1sb (137027151): calcium channel, voltage-dependent, L type, alpha 1S subunit, b [K04857]
- fgf2 (137027198): fibroblast growth factor 2 isoform X1 [K18497]
- orai1a (137027234): calcium release-activated calcium channel protein 1 [K16056]
- adrb3a (137027270): adrenoceptor beta 3a [K04143]
- ntrk2a (137027327): neurotrophic tyrosine kinase, receptor, type 2a isoform X1 [K04360; EC 2.7.10.1]
- 137027346: fibroblast growth factor receptor 1 [K04362; EC 2.7.10.1]
- gna14a (137027359): guanine nucleotide-binding protein subunit alpha-14 [K04636]
- 137027419: thyrotropin-releasing hormone receptor [K04282]
- grin3a (137027529): glutamate receptor ionotropic, NMDA 3A [K05213]
- htr2b (137027608): 5-hydroxytryptamine receptor 2B isoform X1 [K04157]
- fgf22 (137027740): fibroblast growth factor 22 [K04358]
- gna11a (137027768): guanine nucleotide-binding protein subunit alpha-11a isoform X1 [K04634]
- 137027770: guanine nucleotide-binding protein subunit alpha-15 [K04637]
- mcoln2 (137027805): mucolipin-2 isoform X1 [K04993]
- adcy9a (137027823): adenylate cyclase type 9 [K08049; EC 4.6.1.1]
- tbxa2r (137028076): thromboxane A2 receptor isoform X1 [K04264]
- 137028091: leukotriene B4 receptor 1 [K04297]
- ntrk1 (137028123): high affinity nerve growth factor receptor [K03176; EC 2.7.10.1]
- cacna1sa (137028262): calcium channel, voltage-dependent, L type, alpha 1S subunit, a [K04857]
- camk1ga (137028267): calcium/calmodulin-dependent protein kinase IGa [K08794; EC 2.7.11.17]
- hrh2b (137028371): histamine receptor H2b [K04150]
- fgf18b (137028385): fibroblast growth factor 18b [K04358]
- adra1ab (137028389): alpha-1A adrenergic receptor [K04135]
- zgc:56235 (137028496): voltage-dependent anion-selective channel protein 2-like [K15041]
- camk2b2 (137028537): calcium/calmodulin-dependent protein kinase (CaM kinase) II [K04515; EC 2.7.11.17]
- tacr1b (137028555): tachykinin receptor 1b [K04222]
- fgfr1b (137028576): fibroblast growth factor receptor 1b [K04362; EC 2.7.10.1]
- orai1b (137028583): calcium release-activated calcium channel protein 1 [K16056]
- adrb3b (137028594): adrenoceptor beta 3b [K04143]
- ryr1a (137028681): ryanodine receptor 1 isoform X1 [K04961]
- grm5a (137028748): glutamate receptor, metabotropic 5a [K04604]
- ppp3ccb (137028810): protein phosphatase 3, catalytic subunit, gamma isozyme, b isoform X1 [K04348; EC 3.1.3.16]
- 137028811: 5-hydroxytryptamine receptor 7 [K04163]
- pdgfba (137029039): platelet-derived growth factor beta polypeptide a [K17386]
- plcd4a (137029057): 1-phosphatidylinositol 4,5-bisphosphate phosphodiesterase delta-4 isoform X1 [K05857; EC 3.1.4.11]
- grin2db (137029197): glutamate receptor ionotropic, NMDA 2D [K05212]
- pdgfaa (137029200): platelet-derived growth factor alpha polypeptide a isoform X1 [K04359]
- gdnfa (137029348): glial cell line-derived neurotrophic factor [K05452]
- 137029419: adenosine receptor A1-like [K04266]
- adcy3a (137029986): adenylate cyclase type 3 isoform X1 [K08043; EC 4.6.1.1]
- vegfaa (137030003): vascular endothelial growth factor A-A isoform X1 [K05448]
- tpcn2 (137030080): two pore channel protein 2 [K14077]
- unm_hu7910 (137030130): uncharacterized abhydrolase domain-containing protein DDB_G0269086 isoform X1 [K00476; EC 1.14.11.16]
- camk2d1 (137030139): calcium/calmodulin-dependent protein kinase type II delta 1 chain isoform X1 [K04515; EC 2.7.11.17]
- ntrk3b (137030170): NT-3 growth factor receptor isoform X1 [K05101; EC 2.7.10.1]
- htr2cl1 (137030223): 5-hydroxytryptamine (serotonin) receptor 2C, G protein-coupled-like 1 [K04157]
- cckar (137030288): cholecystokinin receptor type A [K04194]
- stim2b (137030293): stromal interaction molecule 2 [K18196]
- ltb4r2a (137030589): leukotriene B4 receptor 2a [K04297]
- casq1b (137030819): calsequestrin-1b isoform X1 [K23468]
- chrna7a (137030911): neuronal acetylcholine receptor subunit alpha-7a [K04809]
- fgf3 (137030917): fibroblast growth factor 3 [K04358]
- fgf4 (137030918): fibroblast growth factor 4 [K04358]
- fgf19 (137030919): fibroblast growth factor 19 [K22603]
- htr5ab (137031140): 5-hydroxytryptamine (serotonin) receptor 5A, genome duplicate b [K04161]
- 137031141: serine/threonine-protein phosphatase 2B catalytic subunit [K04348; EC 3.1.3.16]
- slc8a4b (137031153): solute carrier family 8 member 4b [K05849]
- plcb3 (137031154): 1-phosphatidylinositol 4,5-bisphosphate phosphodiesterase beta-3 isoform X1 [K05858; EC 3.1.4.11]
- phka1a (137031189): phosphorylase b kinase regulatory subunit alpha, skeletal muscle isoform isoform X1 [K07190]
- phkb (137031257): phosphorylase b kinase regulatory subunit beta isoform X1 [K07190]
- mylk3 (137031262): myosin light chain kinase 3 isoform X1 [K00907; EC 2.7.11.18]
- adcy7 (137031340): adenylate cyclase type 7 isoform X1 [K08047; EC 4.6.1.1]
- nfatc3a (137031362): nuclear factor of activated T-cells, cytoplasmic 3 isoform X1 [K17333]
- calml4a (137031374): calmodulin-like protein 4a [K02183]
- erbb4a (137031449): receptor tyrosine-protein kinase erbB-4 [K05085; EC 2.7.10.1]
- ednraa (137031570): endothelin receptor type Aa [K04197]
- 137031687: calsequestrin 2 [K23445]
- ppp3r1b (137031842): calcineurin subunit B type 1b [K06268]
- slc25a4 (137031887): ADP/ATP translocase 1 [K05863]
- mcoln1a (137032022): mucolipin-1a isoform X1 [K04992]
- p2rx3b (137032078): P2X purinoceptor 3b isoform X1 [K05217]
- chrna8 (137032113): neuronal acetylcholine receptor subunit alpha-7 isoform X1 [K04809]
- ednrba (137032126): endothelin receptor Ba [K04198]
- vegfc (137032141): vascular endothelial growth factor C isoform X1 [K05449]
- grin2ab (137032149): glutamate receptor ionotropic, NMDA 2A [K05209]
- camk2d2 (137032154): calcium/calmodulin-dependent protein kinase type II delta 2 chain isoform X1 [K04515; EC 2.7.11.17]
- tacr3a (137032235): tachykinin receptor 3a [K04224]
- prkacab (137032252): cAMP-dependent protein kinase catalytic subunit alpha [K04345; EC 2.7.11.11]
- fgf8b (137032260): fibroblast growth factor 8b [K04358]
- 137032355: 5-hydroxytryptamine receptor 4 [K04160]
- stim2a (137032543): stromal interaction molecule 2 isoform X1 [K18196]
- si:dkey-28b4.8 (137032560): sarcoplasmic/endoplasmic reticulum calcium ATPase 2 [K05853; EC 7.2.2.10]
- 137032676: D(1) dopamine receptor [K05840]
- cckbra (137032708): cholecystokinin receptor-like [K04194]
- fgf20a (137032740): fibroblast growth factor 20a [K04358]
- grin2bb (137032894): glutamate receptor, ionotropic, N-methyl D-aspartate 2B, genome duplicate b [K05210]
- adra1d (137032899): alpha-1A adrenergic receptor [K04137]
- 137032937: receptor tyrosine-protein kinase erbB-4 [K05085; EC 2.7.10.1]
- tacr3l (137032991): tachykinin receptor 3-like [K04224]
- prkcba (137033110): protein kinase C, beta a isoform X1 [K19662; EC 2.7.11.13]
- p2rx5 (137033538): P2X purinoceptor 5 isoform X1 [K05219]
- nos1 (137033562): nitric oxide synthase, brain [K13240; EC 1.14.13.39]
- atp2a3 (137033588): sarcoplasmic/endoplasmic reticulum calcium ATPase 3 isoform X1 [K05853; EC 7.2.2.10]
- tacr1a (137033618): tachykinin receptor 1a [K04222]
- gnaq (137033643): guanine nucleotide-binding protein G(q) subunit alpha [K04634]
- tpcn1 (137033675): two pore channel protein 1 isoform X1 [K16896]
- gna14 (137033796): guanine nucleotide-binding protein subunit alpha-14 [K04636]
- camk2b1 (137033820): calcium/calmodulin-dependent protein kinase (CaM kinase) II beta 1 isoform X1 [K04515; EC 2.7.11.17]
- sphk2 (137033825): sphingosine kinase 2 [K04718; EC 2.7.1.91]
- chrm1b (137033858): muscarinic acetylcholine receptor M1 [K04129]
- nos2a (137033885): nitric oxide synthase 2a, inducible isoform X1 [K13241; EC 1.14.13.39]
- grin1b (137034136): glutamate receptor ionotropic, NMDA 1b isoform X1 [K05208]
- drd7 (137034159): dopamine receptor D7 [K05840]
- si:dkey-251i10.1 (137034241): ADP/ATP translocase 2 [K05863]
- camk4 (137034268): calcium/calmodulin-dependent protein kinase type IV isoform X1 [K05869; EC 2.7.11.17]
- ntrk2b (137034451): neurotrophic tyrosine kinase, receptor, type 2b [K04360; EC 2.7.10.1]
- p2rx1 (137034543): P2X purinoceptor 1 isoform X1 [K05215]
- htr7c (137034607): 5-hydroxytryptamine receptor 7 [K04163]
- p2rx2 (137034616): P2X purinoceptor 2 [K05216]
- slc8a2a (137034654): sodium/calcium exchanger 2a isoform X1 [K05849]
- f2r (137034673): proteinase-activated receptor 1 [K03914]
- fgf10b (137034682): fibroblast growth factor 10b [K04358]
- cacna1ba (137034755): calcium channel, voltage-dependent, N type, alpha 1B subunit, a [K04849]
- adora2b (137034764): adenosine receptor A2b [K04267]
- ppp3cca (137034884): protein phosphatase 3, catalytic subunit, gamma isozyme, a isoform X1 [K04348; EC 3.1.3.16]
- orai2 (137034914): protein orai-2 [K16057]
- gdnfb (137035007): glial cell line-derived neurotrophic factor [K05452]
- fgf5 (137035063): fibroblast growth factor 5 [K04358]
- 137035332: receptor tyrosine-protein kinase erbB-4 [K05085; EC 2.7.10.1]
- ednrbb (137035460): endothelin receptor type B isoform X1 [K04198]
- plcd4b (137035484): 1-phosphatidylinositol 4,5-bisphosphate phosphodiesterase delta-4 [K05857; EC 3.1.4.11]
- cxcr4b (137035506): C-X-C chemokine receptor type 4b [K04189]
- casq2 (137035578): calsequestrin-2 [K23445]
- fgf9 (137035801): fibroblast growth factor 4A isoform X1 [K04358]
- slc25a6 (137035849): ADP/ATP translocase 3 [K05863]
- pde1a (137035850): dual specificity calcium/calmodulin-dependent 3',5'-cyclic nucleotide phosphodiesterase 1A isoform X1 [K13755; EC 3.1.4.17]
- mylka (137035888): myosin light chain kinase, smooth muscle isoform X1 [K00907; EC 2.7.11.18]
- cckbrb (137036051): cholecystokinin receptor [K04194]
- htr2aa (137036113): 5-hydroxytryptamine receptor 2A [K04157]
- nfatc1 (137037257): nuclear factor of activated T-cells, cytoplasmic 1 isoform X1 [K04446]
- adcy2b (137037709): adenylate cyclase type 2b isoform X1 [K08042; EC 4.6.1.1]
- chrna11 (137037717): cholinergic receptor, nicotinic, alpha 11 [K04809]
- trhrb (137037809): thyrotropin-releasing hormone receptor b [K04282]

## Compounds on the reference map, across all species
ATP; NADH; Calcium cation; Diacylglycerol; 3',5'-Cyclic AMP; D-myo-Inositol 1,4,5-trisphosphate; Sodium cation; Sphingosine 1-phosphate; 1-Phosphatidyl-1D-myo-inositol 3,5-bisphosphate; Cyclic ADP-ribose; Nicotinic acid adenine dinucleotide phosphate

Name of this pathway: Calcium signaling pathway - Chanodichthys erythropterus (predatory carp)
KEGG pathway cery04020
Class: Environmental Information Processing > Signal transduction

Ca2+ that enters the cell from the outside is a principal source of signal Ca2+. Entry of Ca2+ is driven by the presence of a large electrochemical gradient across the plasma membrane. Cells use this external source of signal Ca2+ by activating various entry channels with widely different properties. The voltage-operated channels (VOCs) are found in excitable cells and generate the rapid Ca2+ fluxes that control fast cellular processes. There are many other Ca2+-entry channels, such as the receptor-operated channels (ROCs), for example the NMDA (N-methyl-D-aspartate) receptors (NMDARs) that respond to glutamate. There also are second-messenger-operated channels (SMOCs) and store-operated channels (SOCs). The other principal source of Ca2+ for signalling is the internal stores that are located primarily in the endoplasmic/sarcoplasmic reticulum (ER/SR), in which inositol-1,4,5-trisphosphate receptors (IP3Rs) or ryanodine receptors (RYRs) regulate the release of Ca2+. The principal activator of these channels is Ca2+ itself and this process of Ca2+-induced Ca2+ release is central to the mechanism of Ca2+ signalling. Various second messengers or modulators also control the release of Ca2+. IP3, which is generated by pathways using different isoforms of phospholipase C (PLCbeta, delta, epsilon, gamma and zeta), regulates the IP3Rs. Cyclic ADP-ribose (cADPR) releases Ca2+ via RYRs. Nicotinic acid adenine dinucleotide phosphate (NAADP) may activate a distinct Ca2+ release mechanism on separate acidic Ca2+ stores. Ca2+ release via the NAADP-sensitive mechanism may also feedback onto either RYRs or IP3Rs. cADPR and NAADP are generated by CD38. This enzyme might be sensitive to the cellular metabolism, as ATP and NADH inhibit it. The influx of Ca2+ from the environment or release from internal stores causes a very rapid and dramatic increase in cytoplasmic calcium concentration, which has been widely exploited for signal transduction. Some proteins, such as troponin C (TnC) involved in muscle contraction, directly bind to and sense Ca2+. However, in other cases Ca2+ is sensed through intermediate calcium sensors such as calmodulin (CALM).

## Related pathways
- MAPK signaling pathway; Phosphatidylinositol signaling system; Apoptosis
